Organism: Campylobacter geochelonis. Proteins placed by automatic annotation (unreviewed entries).

Member: ribonucleoside-diphosphate reductase (EC 1.17.4.1). Genes: nrdB (ERS672216_00300, A0A128EBH9), nrdA (ERS672216_00286, A0A128ECU8)
  a 2'-deoxyribonucleoside 5'-diphosphate + [thioredoxin]-disulfide + H2O = a ribonucleoside 5'-diphosphate + [thioredoxin]-dithiol [RHEA:23252]

Pathway: DNA replication (genetic information processing) in Campylobacter geochelonis.
